Pathway: ABC transporters - Artemia franciscana
KEGG pathway afra02010
Organism: Artemia franciscana (Eukaryotes > Animals > other Arthropods > Crustaceans)
Derived from the reference map by orthology, which does not show that the pathway is active here.
Only part of this genome's gene assignments is listed here.
Class: Environmental Information Processing > Membrane transport

The ATP-binding cassette (ABC) transporters form one of the largest known protein families, and are widespread in bacteria, archaea, and eukaryotes. They couple ATP hydrolysis to active transport of a wide variety of substrates such as ions, sugars, lipids, sterols, peptides, proteins, and drugs. The structure of a prokaryotic ABC transporter usually consists of three components; typically two integral membrane proteins each having six transmembrane segments, two peripheral proteins that bind and hydrolyze ATP, and a periplasmic (or lipoprotein) substrate-binding protein. Many of the genes for the three components form operons as in fact observed in many bacterial and archaeal genomes. On the other hand, in a typical eukaryotic ABC transporter, the membrane spanning protein and the ATP-binding protein are fused, forming a multi-domain protein with the membrane-spanning domain (MSD) and the nucleotide-binding domain (NBD).

## Genes
- 136028300: ATP-binding cassette sub-family C member Sur-like isoform X1 [K05033]
- 136026289: phospholipid-transporting ATPase ABCA3-like [K05643]
- 136033112: phospholipid-transporting ATPase ABCA3-like [K05643]
- 136033663: ABC-type organic anion transporter ABCA8-like [K05648]
- 136026386: mitochondrial potassium channel ATP-binding subunit-like [K05655]
- 136036653: ATP-dependent translocase ABCB1-like [K05658; EC 7.6.2.2]
- 136036715: ATP-dependent translocase ABCB1-like isoform X1 [K05658; EC 7.6.2.2]
- ABCB7 (136043832): iron-sulfur clusters transporter ABCB7, mitochondrial-like isoform X1 [K05662]
- 136032240: multidrug resistance-associated protein 1-like isoform X1 [K05665; EC 7.6.2.3]
- 136040346: multidrug resistance-associated protein 1-like isoform X1 [K05665; EC 7.6.2.3]
- 136040348: multidrug resistance-associated protein 1-like [K05665; EC 7.6.2.3]
- 136037189: ATP-binding cassette sub-family C member 5-like isoform X1 [K05668]
- 136043969: ATP-binding cassette sub-family C member 4-like [K05673]
- 136029167: ATP-binding cassette sub-family C member 10-like isoform X1 [K05674]
- 136032893: ATP-binding cassette sub-family D member 2-like isoform X1 [K05676; EC 7.6.2.4]
- 136032924: ATP-binding cassette sub-family D member 1-like [K05676; EC 7.6.2.4]
- Pmp70 (136034600): ATP-binding cassette sub-family D member 3-like isoform X1 [K05677; EC 7.6.2.4]
- 136041590: lysosomal cobalamin transporter ABCD4-like [K05678; EC 7.6.2.8]
- 136029180: ATP-binding cassette subfamily G member 4-like isoform X1 [K05679]
- E23 (136028656): uncharacterized protein LOC136028656 isoform X1 [K05681]
- 136028124: ATP-binding cassette sub-family G member 5-like [K05683]
- 136028115: ATP-binding cassette sub-family G member 8-like [K05684]
